Thiamine diphosphate biosynthesis in Methanofollis tationis

Class: Cofactor biosynthesis. Proteins placed by automatic annotation (unreviewed entries).

Sub-pathway: 4-methyl-5-(2-phosphoethyl)-thiazole from 5-(2-hydroxyethyl)-4-methylthiazole
Step 1 of 1: hydroxyethylthiazole kinase (EC 2.7.1.50). Genes: thiM (HWN36_07400, A0A7K4HPZ8)
  5-(2-hydroxyethyl)-4-methylthiazole + ATP = 4-methyl-5-(2-phosphooxyethyl)-thiazole + ADP + H(+) [RHEA:24212]

Sub-pathway: thiamine phosphate from 4-amino-2-methyl-5-diphosphomethylpyrimidine and 4-methyl-5-(2-phosphoethyl)-thiazole
Step 1 of 1: thiamine phosphate synthase (EC 2.5.1.3). Genes: thiE (HWN36_07405, A0A7K4HQI4)
  4-methyl-5-(2-phosphooxyethyl)-thiazole + 4-amino-2-methyl-5-(diphosphooxymethyl)pyrimidine + H(+) = thiamine phosphate + diphosphate [RHEA:22328]
  2-(2-carboxy-4-methylthiazol-5-yl)ethyl phosphate + 4-amino-2-methyl-5-(diphosphooxymethyl)pyrimidine + 2 H(+) = thiamine phosphate + CO2 + diphosphate [RHEA:47848]
  2-[(2R,5Z)-2-carboxy-4-methylthiazol-5(2H)-ylidene]ethyl phosphate + 4-amino-2-methyl-5-(diphosphooxymethyl)pyrimidine + 2 H(+) = thiamine phosphate + CO2 + diphosphate [RHEA:47844]

Sub-pathway: thiamine diphosphate from thiamine phosphate
Step 1 of 1: thiamine-phosphate kinase (EC 2.7.4.16). Genes: thiL (HWN36_08950, A0A7K4HQW8)
  thiamine phosphate + ATP = thiamine diphosphate + ADP [RHEA:15913]

Not placed at a step:
Member: tRNA uracil 4-sulfurtransferase (EC 2.8.1.4). Genes: thiI (HWN36_01425, A0A7K4HLS3)
  [ThiI sulfur-carrier protein]-S-sulfanyl-L-cysteine + a uridine in tRNA + 2 reduced [2Fe-2S]-[ferredoxin] + ATP + H(+) = [ThiI sulfur-carrier protein]-L-cysteine + a 4-thiouridine in tRNA + 2 oxidized [2Fe-2S]-[ferredoxin] + AMP + diphosphate [RHEA:24176]
  [ThiS sulfur-carrier protein]-C-terminal Gly-Gly-AMP + S-sulfanyl-L-cysteinyl-[cysteine desulfurase] + AH2 = [ThiS sulfur-carrier protein]-C-terminal-Gly-aminoethanethioate + L-cysteinyl-[cysteine desulfurase] + A + AMP + 2 H(+) [RHEA:43340]
Member: phosphomethylpyrimidine synthase (EC 4.1.99.17). Genes: thiC (HWN36_01760, A0A7K4HLB7)
  5-amino-1-(5-phospho-beta-D-ribosyl)imidazole + S-adenosyl-L-methionine = 4-amino-2-methyl-5-(phosphooxymethyl)pyrimidine + CO + 5'-deoxyadenosine + formate + L-methionine + 3 H(+) [RHEA:24840]
Member: sulfide-dependent adenosine diphosphate thiazole synthase (EC 2.4.2.59). Genes: thi4 (HWN36_08345, A0A7K4HQ20)
  hydrogen sulfide + glycine + NAD(+) = ADP-5-ethyl-4-methylthiazole-2-carboxylate + nicotinamide + 3 H2O + H(+) [RHEA:55704]
